Ubiquinone biosynthesis in Colwellia psychrerythraea 34H BAA-681

Genome GCF_000012325.1 (Gammaproteobacteria); 7 of 9 orthologous groups present.

- UbiC, Chorismate lyase (COG3161; EC 4.1.3.40): CPS_RS00565 (WP_041736524.1, 206 aa)
  chorismate = 4-hydroxybenzoate + pyruvate
- UbiA, 4-hydroxybenzoate polyprenyltransferase (COG0382; EC 2.5.1.39): CPS_RS00570 (WP_011041001.1, 287 aa)
  an all-trans-polyprenyl diphosphate + 4-hydroxybenzoate = a 4-hydroxy-3-(all-trans-polyprenyl)benzoate + diphosphate
- UbiD, 3-polyprenyl-4-hydroxybenzoate decarboxylase catalytic subunit (COG0043; EC 4.1.1.98): CPS_RS00815 (WP_041736529.1, 493 aa)
  a 4-hydroxy-3-(all-trans-polyprenyl)benzoate + H(+) = a 2-(all-trans-polyprenyl)phenol + CO2
- UbiX, 3-polyprenyl-4-hydroxybenzoate decarboxylase partner subunit (COG0163; EC 2.5.1.129): CPS_RS01830 (WP_011041269.1, 206 aa)
  dimethylallyl phosphate + FMNH2 = prenylated FMNH2 + phosphate
- UbiH, 2-polyprenyl-6-methoxyphenol hydroxylase (COG0654; EC 1.14.13.240): CPS_RS01095 (WP_041736538.1, 534 aa), CPS_RS05660 (WP_011042109.1, 437 aa), CPS_RS05665 (WP_011042110.1, 442 aa), CPS_RS14565 (WP_041737062.1, 489 aa), CPS_RS15930 (WP_011044322.1, 401 aa), CPS_RS15995 (WP_011044336.1, 463 aa)
  a 2-(all-trans-polyprenyl)phenol + NADPH + O2 + H(+) = a 3-(all-trans-polyprenyl)benzene-1,2-diol + NADP(+) + H2O
- AarF, Probable protein kinase of UbiI (COG0661): CPS_RS01365 (WP_011041169.1, 522 aa)
- UbiG, 2-polyprenyl-6-hydroxyphenol methylase (COG2227; EC 2.1.1.222): CPS_RS02685 (WP_011041455.1, 747 aa), CPS_RS10365 (WP_011043144.1, 246 aa), CPS_RS14205 (WP_011043957.1, 277 aa)
  a 3-(all-trans-polyprenyl)benzene-1,2-diol + S-adenosyl-L-methionine = a 2-methoxy-6-(all-trans-polyprenyl)phenol + S-adenosyl-L-homocysteine + H(+)
Not found in this genome: COQ7 (COG2941), COQ4 (COG5031)
